Murein Biosynthesis in Bizionia paragorgiae DSM 23842
Subsystem of EMBL GEMs Bizionia paragorgiae DSM 23842, a genome-scale metabolic model of Bizionia paragorgiae DSM 23842. It holds 9 reactions and 6 genes.
The model file names no subsystems; reactions are grouped by the subsystem or pathway that their identifiers have in BiGG, VMH, KEGG or MetaCyc, so a group may be only a fragment of its pathway.

- H2O + Two linked disacharide pentapeptide and tripeptide murein units (uncrosslinked, middle of chain) => D-Alanine + Two linked disacharide tetrapeptide and tripeptide murein units (uncrosslinked, middle of chain) in the periplasm. Murein D,D-carboxypeptidase (murein5p3p) (periplasm) (EC 3.4.16.4), no gene assigned.
- 2 Undecaprenyl-diphospho-N-acetylmuramoyl-(N-acetylglucosamine)-L-ala-D-glu-meso-2,6-diaminopimeloyl-D-ala-D-ala [cytosol] => 2 H+ [cytosol] + 2 Undecaprenyl diphosphate [cytosol] + Two linked disacharide pentapeptide murein units (uncrosslinked, middle of chain) [periplasm]. Murein polymerizing transglycosylase, encoded by WP_092131660.1 or WP_092133472.1 or WP_092134534.1 or WP_092134888.1 or WP_092136063.1.
- Two linked disacharide pentapeptide murein units (uncrosslinked, middle of chain) => D-Alanine + Two disacharide linked murein units, pentapeptide crosslinked tetrapeptide (A2pm->D-ala) (middle of chain) in the periplasm. Murein crosslinking transpeptidase 1A:(A2pm->D-ala) (periplasm), encoded by WP_092132010.1 or WP_092134888.1 or WP_092136063.1.
- H2O + Two disacharide linked murein units, pentapeptide crosslinked tetrapeptide (A2pm->D-ala) (middle of chain) => D-Alanine + Two disacharide linked murein units, tetrapeptide corsslinked tetrapeptide (A2pm->D-ala) (middle of chain) in the periplasm. Murein D,D-carboxypeptidase (murein5px4p) (periplasm) (EC 3.4.16.4), no gene assigned.
- Two linked disacharide pentapeptide murein units (uncrosslinked, middle of chain) => D-Alanyl-D-alanine + Two disacharide linked murein units, pentapeptide corsslinked tripeptide (A2pm->A2pm) (middle of chain) in the periplasm. Murein crosslinking transpeptidase 1B:(A2pm->A2pm) (periplasm), encoded by WP_092132010.1 or WP_092134888.1 or WP_092136063.1.
- H2O + Two disacharide linked murein units, pentapeptide corsslinked tripeptide (A2pm->A2pm) (middle of chain) => D-Alanyl-D-alanine + Two disacharide linked murein units, tripeptide crosslinked tripeptide (A2pm->A2pm) (middle of chain) in the periplasm. Murein L,D-carboxypeptidase (murein5px3p) (periplasm) (EC 3.4.17.13), no gene assigned.
- Undecaprenyl-diphospho-N-acetylmuramoyl-(N-acetylglucosamine)-L-ala-D-glu-meso-2,6-diaminopimeloyl-D-ala-D-ala [cytosol] + Two linked disacharide pentapeptide murein units (uncrosslinked, middle of chain) [periplasm] => H+ [cytosol] + Undecaprenyl diphosphate [cytosol] + Three linked disacharide pentapeptide murein units (uncrosslinked, middle of chain) [periplasm]. Murein polymerizing transglycosylase 2 (three linked units), encoded by WP_092133472.1 or WP_092134888.1 or WP_092136063.1.
- Three linked disacharide pentapeptide murein units (uncrosslinked, middle of chain) => 2 D-Alanine + Three disacharide linked murein units (pentapeptide crosslinked tetrapeptide (A2pm->D-ala) tetrapeptide corsslinked tetrapeptide (A2pm->D-ala)) (middle of chain) in the periplasm. Murein crosslinking transpeptidase 1A:(A2pm->D-ala) (periplasm), encoded by WP_092132010.1 or WP_092134888.1 or WP_092136063.1.
- H2O + Three disacharide linked murein units (pentapeptide crosslinked tetrapeptide (A2pm->D-ala) tetrapeptide corsslinked tetrapeptide (A2pm->D-ala)) (middle of chain) => D-Alanine + Three disacharide linked murein units (tetrapeptide crosslinked tetrapeptide (A2pm->D-ala) & tetrapeptide corsslinked tetrapeptide (A2pm->D-ala)) (middle of chain) in the periplasm. Murein D,D-carboxypeptidase (murein5px4px4p) (periplasm) (EC 3.4.16.4), no gene assigned.

Genes: WP_092132010.1, WP_092134888.1, WP_092136063.1, WP_092131660.1, WP_092133472.1, WP_092134534.1